Organism: Gracilibacillus salitolerans. Proteins placed by automatic annotation (unreviewed entries).

Member: carnitine 3-dehydrogenase (EC 1.1.1.108). Genes: GI584_06120 (A0A5Q2THL1)
  carnitine + NAD(+) = 3-dehydrocarnitine + NADH + H(+) [RHEA:19265]

Pathway: carnitine metabolism (amine and polyamine metabolism) in Gracilibacillus salitolerans.
